A KEGG organism pathway
Organism: Lentisphaera profundi (Prokaryotes > Bacteria > Lentisphaerota > Lentisphaera)
Genes are placed on KEGG's reference pathway by orthology. The organism may not use every step.
Only part of this genome's gene assignments is listed here.

Reactions:
  Cephalosporin C => Deacetylcephalosporin C. Cephalosporin C + H2O <=> Deacetylcephalosporin C + Acetate (R03062, EC 3.1.1.41). Catalysed by cephalosporin-C deacetylase: PQO03_05890.

Name of this pathway: Penicillin and cephalosporin biosynthesis - Lentisphaera profundi
KEGG pathway lpro00311
Class: Metabolism > Biosynthesis of other secondary metabolites

Penicillins (Penams) and cephalosporins (cephems) are beta-lactam antibiotics containing 6-aminopenicillanate (6-APA) and 7-aminocephalosporanate (7-ACA) nuclei, respectively. 6-APA and 7-ACA are key intermediates for a variety of semisynthetic penicillin and cephalosporin derivatives. Penicillins are produced only by fungi, while cephalosporins (including cephamycins) are produced by fungi and bacteria. Both antibiotics are synthesized from L-2-aminoadipate, L-cysteine and L-valine through a common pathway. It starts with the condensation of these three amino acids by the non-ribosomal peptide synthetase to form the tripeptide delta-(L-2-aminoadipyl)-L-cysteinyl-D-valine (ACV). The linear ACV tripeptide is then converted to bicyclic isopenicillin N by isopenicillin N synthase, in which the beta-lactam ring is formed. Isopenicillin N is the branch point of penicillin and cephalosporin pathways.
